Guanine degradation in Himantopus himantopus

Class: Purine metabolism. Proteins placed by automatic annotation (unreviewed entries).

Sub-pathway: xanthine from guanine
Step 1 of 1: guanine deaminase (EC 3.5.4.3). Genes: Gda (HIMHIM_R13405, A0A7L1LI27)
  guanine + H2O + H(+) = xanthine + NH4(+) [RHEA:14665]
